Exopolysaccharide biosynthesis - Hymenobacter psoromatis
KEGG pathway hyp00543
Organism: Hymenobacter psoromatis (Prokaryotes > Bacteria > Bacteroidota > Hymenobacter)
Projected from a reference pathway through KEGG orthologs, so not all of it need apply to this organism.
Class: Metabolism > Glycan biosynthesis and metabolism

[Genes]
  A0257_12055: undecaprenyl-phosphate alpha-N-acetylglucosaminyl 1-phosphate transferase [K02851; EC 2.7.8.33, 2.7.8.35]
  A0257_19425: hypothetical protein [K19294]
  A0257_11595: hypothetical protein [K11936; EC 2.4.1.-]
  A0257_08900: serine acetyltransferase [K00640; EC 2.3.1.30]
